# Cell cycle organisation > DNA replication > elongation > DNA polymerase alpha complex

Organism: Salvia bowleyana
Source: MapMan bin assignment (PLAZA 5.0)

Cell cycle organisation > DNA replication > elongation > DNA polymerase alpha complex > primase component POLA3 (1):
- SalBow2G2693

Cell cycle organisation > DNA replication > elongation > DNA polymerase alpha complex > primase component POLA4 (1):
SalBow1G1193

Identifier: 13.2.3.1
Parent bin: Cell cycle organisation > DNA replication > elongation
Child terms with annotated genes: Cell cycle organisation > DNA replication > elongation > DNA polymerase alpha complex > primase component POLA3 (1); Cell cycle organisation > DNA replication > elongation > DNA polymerase alpha complex > primase component POLA4 (1)
